A KEGG organism pathway
Organism: Opacimonas immobilis (Prokaryotes > Bacteria > other Gammaproteobacteria > Opacimonas)
Derived from the reference map by orthology, which does not show that the pathway is active here.
Only part of this genome's gene assignments is listed here.

## Reaction sequence 1 (genes listed for only part of it)
(1) Palmitoyl-CoA => trans-Hexadec-2-enoyl-CoA. Palmitoyl-CoA + FAD <=> trans-Hexadec-2-enoyl-CoA + FADH2 (R01279, EC 1.3.8.7, 1.3.99.-). Catalysed by acyl-CoA dehydrogenase: ACM613_00120; acyl-CoA dehydrogenase: fadE (ACM613_09120).
(2) trans-Hexadec-2-enoyl-CoA <=> (S)-3-Hydroxyhexadecanoyl-CoA. (S)-3-Hydroxyhexadecanoyl-CoA <=> trans-Hexadec-2-enoyl-CoA + H2O (R04738, EC 4.2.1.17). Catalysed by 3-hydroxyacyl-CoA dehydrogenase / enoyl-CoA hydratase / 3-hydroxybutyryl-CoA epimerase: fadJ (ACM613_07295); 3-hydroxyacyl-CoA dehydrogenase / enoyl-CoA hydratase / 3-hydroxybutyryl-CoA epimerase / enoyl-CoA isomerase: fadB (ACM613_04950).
(3) (S)-3-Hydroxyhexadecanoyl-CoA <=> 3-Oxopalmitoyl-CoA. (S)-3-Hydroxyhexadecanoyl-CoA + NAD+ <=> 3-Oxopalmitoyl-CoA + NADH + H+ (R04737, EC 1.1.1.35). Catalysed by 3-hydroxyacyl-CoA dehydrogenase / enoyl-CoA hydratase / 3-hydroxybutyryl-CoA epimerase: fadJ; 3-hydroxyacyl-CoA dehydrogenase / enoyl-CoA hydratase / 3-hydroxybutyryl-CoA epimerase / enoyl-CoA isomerase: fadB.
(4) 3-Oxopalmitoyl-CoA <=> Tetradecanoyl-CoA + Acetyl-CoA. Tetradecanoyl-CoA + Acetyl-CoA <=> CoA + 3-Oxopalmitoyl-CoA (R03991, EC 2.3.1.16). Catalysed by acetyl-CoA acyltransferase: fadA (ACM613_04945), fadI (ACM613_07290).
(5) Tetradecanoyl-CoA => trans-Tetradec-2-enoyl-CoA. Tetradecanoyl-CoA + FAD <=> trans-Tetradec-2-enoyl-CoA + FADH2 (R03990, EC 1.3.8.7, 1.3.99.-). Catalysed by acyl-CoA dehydrogenase: ACM613_00120; acyl-CoA dehydrogenase: fadE.
(6) trans-Tetradec-2-enoyl-CoA <=> (S)-3-Hydroxytetradecanoyl-CoA. (S)-3-Hydroxytetradecanoyl-CoA <=> trans-Tetradec-2-enoyl-CoA + H2O (R04740, EC 4.2.1.17). Catalysed by 3-hydroxyacyl-CoA dehydrogenase / enoyl-CoA hydratase / 3-hydroxybutyryl-CoA epimerase: fadJ; 3-hydroxyacyl-CoA dehydrogenase / enoyl-CoA hydratase / 3-hydroxybutyryl-CoA epimerase / enoyl-CoA isomerase: fadB.
(7) (S)-3-Hydroxytetradecanoyl-CoA <=> 3-Oxotetradecanoyl-CoA. (S)-3-Hydroxytetradecanoyl-CoA + NAD+ <=> 3-Oxotetradecanoyl-CoA + NADH (R04739, EC 1.1.1.35). Catalysed by 3-hydroxyacyl-CoA dehydrogenase / enoyl-CoA hydratase / 3-hydroxybutyryl-CoA epimerase: fadJ; 3-hydroxyacyl-CoA dehydrogenase / enoyl-CoA hydratase / 3-hydroxybutyryl-CoA epimerase / enoyl-CoA isomerase: fadB.
(8) 3-Oxotetradecanoyl-CoA <=> Lauroyl-CoA + Acetyl-CoA. Lauroyl-CoA + Acetyl-CoA <=> CoA + 3-Oxotetradecanoyl-CoA (R03858, EC 2.3.1.16). Catalysed by acetyl-CoA acyltransferase: fadA, fadI.
(9) Lauroyl-CoA => 2-trans-Dodecenoyl-CoA. Lauroyl-CoA + FAD <=> 2-trans-Dodecenoyl-CoA + FADH2 (R03857, EC 1.3.8.7, 1.3.99.-). Catalysed by acyl-CoA dehydrogenase: ACM613_00120; acyl-CoA dehydrogenase: fadE.
(10) 2-trans-Dodecenoyl-CoA <=> (S)-3-Hydroxydodecanoyl-CoA. (S)-3-Hydroxydodecanoyl-CoA <=> 2-trans-Dodecenoyl-CoA + H2O (R04170, EC 4.2.1.17). Catalysed by 3-hydroxyacyl-CoA dehydrogenase / enoyl-CoA hydratase / 3-hydroxybutyryl-CoA epimerase: fadJ; 3-hydroxyacyl-CoA dehydrogenase / enoyl-CoA hydratase / 3-hydroxybutyryl-CoA epimerase / enoyl-CoA isomerase: fadB.
(11) (S)-3-Hydroxydodecanoyl-CoA <=> 3-Oxododecanoyl-CoA. (S)-3-Hydroxydodecanoyl-CoA + NAD+ <=> 3-Oxododecanoyl-CoA + NADH + H+ (R04741, EC 1.1.1.35). Catalysed by 3-hydroxyacyl-CoA dehydrogenase / enoyl-CoA hydratase / 3-hydroxybutyryl-CoA epimerase: fadJ; 3-hydroxyacyl-CoA dehydrogenase / enoyl-CoA hydratase / 3-hydroxybutyryl-CoA epimerase / enoyl-CoA isomerase: fadB.
(12) 3-Oxododecanoyl-CoA <=> Decanoyl-CoA + Acetyl-CoA. Decanoyl-CoA + Acetyl-CoA <=> CoA + 3-Oxododecanoyl-CoA (R04742, EC 2.3.1.16). Catalysed by acetyl-CoA acyltransferase: fadA, fadI.
(13) Decanoyl-CoA => trans-Dec-2-enoyl-CoA. Decanoyl-CoA + FAD <=> trans-Dec-2-enoyl-CoA + FADH2 (R04754, EC 1.3.8.7, 1.3.99.-). Catalysed by acyl-CoA dehydrogenase: ACM613_00120; acyl-CoA dehydrogenase: fadE.
(14) trans-Dec-2-enoyl-CoA <=> (S)-Hydroxydecanoyl-CoA. (S)-Hydroxydecanoyl-CoA <=> trans-Dec-2-enoyl-CoA + H2O (R04744, EC 4.2.1.17). Catalysed by 3-hydroxyacyl-CoA dehydrogenase / enoyl-CoA hydratase / 3-hydroxybutyryl-CoA epimerase: fadJ; 3-hydroxyacyl-CoA dehydrogenase / enoyl-CoA hydratase / 3-hydroxybutyryl-CoA epimerase / enoyl-CoA isomerase: fadB.
(15) (S)-Hydroxydecanoyl-CoA <=> 3-Oxodecanoyl-CoA. Reaction R04743.
(16) 3-Oxodecanoyl-CoA <=> Octanoyl-CoA + Acetyl-CoA. Octanoyl-CoA + Acetyl-CoA <=> CoA + 3-Oxodecanoyl-CoA (R03778, EC 2.3.1.16). Catalysed by acetyl-CoA acyltransferase: fadA, fadI.
(17) Octanoyl-CoA => trans-Oct-2-enoyl-CoA. Octanoyl-CoA + FAD <=> trans-Oct-2-enoyl-CoA + FADH2 (R03777, EC 1.3.8.7, 1.3.99.-). Catalysed by acyl-CoA dehydrogenase: ACM613_00120; acyl-CoA dehydrogenase: fadE.
(18) trans-Oct-2-enoyl-CoA <=> (S)-3-Hydroxyoctanoyl-CoA. (S)-3-Hydroxyoctanoyl-CoA <=> trans-Oct-2-enoyl-CoA + H2O (R04746, EC 4.2.1.17). Catalysed by 3-hydroxyacyl-CoA dehydrogenase / enoyl-CoA hydratase / 3-hydroxybutyryl-CoA epimerase: fadJ; 3-hydroxyacyl-CoA dehydrogenase / enoyl-CoA hydratase / 3-hydroxybutyryl-CoA epimerase / enoyl-CoA isomerase: fadB.
(19) (S)-3-Hydroxyoctanoyl-CoA <=> 3-Oxooctanoyl-CoA. (S)-3-Hydroxyoctanoyl-CoA + NAD+ <=> 3-Oxooctanoyl-CoA + NADH + H+ (R04745, EC 1.1.1.35). Catalysed by 3-hydroxyacyl-CoA dehydrogenase / enoyl-CoA hydratase / 3-hydroxybutyryl-CoA epimerase: fadJ; 3-hydroxyacyl-CoA dehydrogenase / enoyl-CoA hydratase / 3-hydroxybutyryl-CoA epimerase / enoyl-CoA isomerase: fadB.
(20) 3-Oxooctanoyl-CoA <=> Hexanoyl-CoA + Acetyl-CoA. Hexanoyl-CoA + Acetyl-CoA <=> CoA + 3-Oxooctanoyl-CoA (R04747, EC 2.3.1.16). Catalysed by acetyl-CoA acyltransferase: fadA, fadI.
(21) Hexanoyl-CoA => trans-Hex-2-enoyl-CoA. Hexanoyl-CoA + FAD <=> trans-Hex-2-enoyl-CoA + FADH2 (R04751, EC 1.3.8.7, 1.3.99.-). Catalysed by acyl-CoA dehydrogenase: ACM613_00120; acyl-CoA dehydrogenase: fadE.
(22) trans-Hex-2-enoyl-CoA <=> (S)-Hydroxyhexanoyl-CoA. (S)-Hydroxyhexanoyl-CoA <=> trans-Hex-2-enoyl-CoA + H2O (R04749, EC 4.2.1.17). Catalysed by 3-hydroxyacyl-CoA dehydrogenase / enoyl-CoA hydratase / 3-hydroxybutyryl-CoA epimerase: fadJ; 3-hydroxyacyl-CoA dehydrogenase / enoyl-CoA hydratase / 3-hydroxybutyryl-CoA epimerase / enoyl-CoA isomerase: fadB.
(23) (S)-Hydroxyhexanoyl-CoA <=> 3-Oxohexanoyl-CoA. (S)-Hydroxyhexanoyl-CoA + NAD+ <=> 3-Oxohexanoyl-CoA + NADH + H+ (R04748, EC 1.1.1.35). Catalysed by 3-hydroxyacyl-CoA dehydrogenase / enoyl-CoA hydratase / 3-hydroxybutyryl-CoA epimerase: fadJ; 3-hydroxyacyl-CoA dehydrogenase / enoyl-CoA hydratase / 3-hydroxybutyryl-CoA epimerase / enoyl-CoA isomerase: fadB.
(24) 3-Oxohexanoyl-CoA <=> Butanoyl-CoA + Acetyl-CoA. Acetyl-CoA + Butanoyl-CoA <=> CoA + 3-Oxohexanoyl-CoA (R01177, EC 2.3.1.16, 2.3.1.9). Catalysed by acetyl-CoA C-acetyltransferase: ACM613_09230; acetyl-CoA acyltransferase: fadA, fadI.
(25) Butanoyl-CoA => Crotonoyl-CoA. Butanoyl-CoA + FAD <=> FADH2 + Crotonoyl-CoA (R01175, EC 1.3.8.7, 1.3.99.-). Catalysed by acyl-CoA dehydrogenase: ACM613_00120; acyl-CoA dehydrogenase: fadE.
(26) Crotonoyl-CoA <=> (S)-3-Hydroxybutanoyl-CoA. (S)-3-Hydroxybutanoyl-CoA <=> Crotonoyl-CoA + H2O (R03026, EC 4.2.1.17). Catalysed by 3-hydroxyacyl-CoA dehydrogenase / enoyl-CoA hydratase / 3-hydroxybutyryl-CoA epimerase: fadJ; 3-hydroxyacyl-CoA dehydrogenase / enoyl-CoA hydratase / 3-hydroxybutyryl-CoA epimerase / enoyl-CoA isomerase: fadB.
(27) (S)-3-Hydroxybutanoyl-CoA <=> Acetoacetyl-CoA. (S)-3-Hydroxybutanoyl-CoA + NAD+ <=> Acetoacetyl-CoA + NADH + H+ (R01975, EC 1.1.1.35). Catalysed by 3-hydroxyacyl-CoA dehydrogenase / enoyl-CoA hydratase / 3-hydroxybutyryl-CoA epimerase: fadJ; 3-hydroxyacyl-CoA dehydrogenase / enoyl-CoA hydratase / 3-hydroxybutyryl-CoA epimerase / enoyl-CoA isomerase: fadB.
(28) Acetoacetyl-CoA <=> Acetyl-CoA. 2 Acetyl-CoA <=> CoA + Acetoacetyl-CoA (R00238, EC 2.3.1.16, 2.3.1.9). Catalysed by acetyl-CoA C-acetyltransferase: ACM613_09230; acetyl-CoA acyltransferase: fadA, fadI.

## Further reactions
(S)-3-Hydroxybutanoyl-CoA <=> (R)-3-Hydroxybutanoyl-CoA (R03276, EC 5.1.2.3). Catalysed by 3-hydroxyacyl-CoA dehydrogenase / enoyl-CoA hydratase / 3-hydroxybutyryl-CoA epimerase: fadJ; 3-hydroxyacyl-CoA dehydrogenase / enoyl-CoA hydratase / 3-hydroxybutyryl-CoA epimerase / enoyl-CoA isomerase: fadB.
cis,cis-3,6-Dodecadienoyl-CoA <=> trans,cis-Lauro-2,6-dienoyl-CoA (R04756, EC 5.3.3.8). Catalysed by 3-hydroxyacyl-CoA dehydrogenase / enoyl-CoA hydratase / 3-hydroxybutyryl-CoA epimerase / enoyl-CoA isomerase: fadB.

Name of this pathway: Fatty acid degradation - Opacimonas immobilis
KEGG pathway oim00071
Class: Metabolism > Lipid metabolism

## Modules complete in this genome
beta-Oxidation (M00087)
